RNA biosynthesis > RNA polymerase III-dependent transcription > transcription factor (TFIIIa)
Lactuca sativa, MapMan bin assignment (PLAZA 5.0)

Identifier: 15.4.2
Parent bin: RNA biosynthesis > RNA polymerase III-dependent transcription

Genes assigned to this bin (1):
- Lsat_1_v5_gn_9_99300
